Clusters of the STRING functional association network
Organism: Salinispora tropica CNB-440

Mostly uncharacterized, incl. Cell projection, and Bifunctional DNA primase/polymerase, N-terminal: ABP52543.1, ABP52544.1, ABP52545.1, ABP52547.1, ABP52548.1, ABP52549.1, ABP52550.1, ABP52551.1, ABP52552.1, ABP52553.1, ABP52554.1, ABP52555.1, ABP52556.1
Mixed, incl. Cell projection, and NUDIX hydrolase: ABP52552.1, ABP52553.1, ABP52554.1, ABP52555.1, ABP52556.1
Mixed, incl. MarR family, and Dephospho-CoA kinase: ABP53111.1, ABP53112.1, ABP53113.1, ABP53114.1, ABP55384.1, ABP55385.1, ABP55386.1, ABP55387.1, ABP55388.1, ABP55390.1
Mixed, incl. MarR family, and Dephospho-CoA kinase: ABP55384.1, ABP55385.1, ABP55386.1, ABP55388.1, ABP55390.1
Mixed, incl. ArsR-type transcription regulator, HTH motif, and Phosphotyrosine protein phosphatase I: ABP53111.1, ABP53112.1, ABP53113.1, ABP53114.1, ABP55387.1
Mixed, incl. Major facilitator superfamily domain, and Putative cyclase: ABP52706.1, ABP52707.1, ABP52708.1, ABP53323.1, ABP53324.1, ABP53502.1, ABP53503.1, ABP53557.1, ABP53558.1, ABP53958.1, ABP53959.1, ABP54170.1, ABP54171.1, ABP54175.1, ABP54519.1, ABP54623.1, ABP54624.1, ABP54681.1, ABP54808.1, ABP54809.1, ABP54810.1, ABP54811.1, ABP54838.1, ABP54839.1, ABP54840.1, ABP54888.1, ABP55162.1, ABP55207.1, ABP55208.1, ABP55264.1, ABP55359.1, ABP55364.1, ABP55400.1, ABP55402.1, ABP55409.1, ABP55441.1, ABP56080.1, ABP56140.1, ABP56141.1, ABP56542.1, ABP56543.1, ABP56834.1
Major facilitator superfamily domain, and Putative cyclase: ABP52706.1, ABP52707.1, ABP52708.1, ABP53323.1, ABP53324.1, ABP53502.1, ABP53503.1, ABP53557.1, ABP53558.1, ABP53958.1, ABP53959.1, ABP54519.1, ABP54623.1, ABP54624.1, ABP54681.1, ABP54838.1, ABP54839.1, ABP54840.1, ABP54888.1, ABP55162.1, ABP55207.1, ABP55208.1, ABP55264.1, ABP55359.1, ABP55364.1, ABP55400.1, ABP55402.1, ABP55409.1, ABP55441.1, ABP56140.1, ABP56141.1, ABP56542.1, ABP56543.1, ABP56834.1
Major facilitator superfamily domain, and Putative cyclase: ABP53323.1, ABP53324.1, ABP53502.1, ABP53503.1, ABP53557.1, ABP53558.1, ABP53958.1, ABP53959.1, ABP54519.1, ABP54623.1, ABP54624.1, ABP54681.1, ABP54888.1, ABP55162.1, ABP55207.1, ABP55208.1, ABP55264.1, ABP55359.1, ABP55364.1, ABP55400.1, ABP55402.1, ABP55409.1, ABP55441.1, ABP56140.1, ABP56141.1, ABP56542.1, ABP56543.1, ABP56834.1
Major facilitator superfamily domain, and Berberine/berberine-like: ABP53557.1, ABP53558.1, ABP53958.1, ABP53959.1, ABP54519.1, ABP54623.1, ABP54624.1, ABP54681.1, ABP54888.1, ABP55162.1, ABP55207.1, ABP55208.1, ABP55264.1, ABP55359.1, ABP55364.1, ABP55400.1, ABP55402.1, ABP55409.1, ABP56140.1, ABP56141.1, ABP56542.1, ABP56543.1, ABP56834.1
Drug resistance transporter EmrB-like, and Major facilitator superfamily domain: ABP53557.1, ABP53558.1, ABP54519.1, ABP54623.1, ABP54624.1, ABP54681.1, ABP54888.1, ABP55162.1, ABP55264.1, ABP55359.1, ABP55364.1, ABP55400.1, ABP55402.1, ABP55409.1, ABP56140.1, ABP56141.1, ABP56834.1
Major facilitator superfamily domain: ABP54519.1, ABP54681.1, ABP54888.1, ABP55162.1, ABP55264.1, ABP55359.1, ABP55364.1, ABP55400.1, ABP55402.1, ABP55409.1, ABP56834.1
Mixed, incl. Drug resistance transporter EmrB-like, and Tetracycline resistance protein TetA/multidrug resistance protein MdtG: ABP54519.1, ABP55162.1, ABP55264.1, ABP55364.1, ABP55400.1, ABP56834.1
Putative cyclase, and Transmembrane secretion effector: ABP53323.1, ABP53324.1, ABP53502.1, ABP53503.1, ABP55441.1
Mostly uncharacterized, incl. Glyoxalase-like domain, group 6, and Uncharacterised conserved protein UCP012666: ABP52515.1, ABP52516.1, ABP53085.1, ABP53086.1, ABP53087.1, ABP53664.1, ABP53665.1, ABP54186.1, ABP54187.1, ABP54589.1, ABP54590.1, ABP54592.1, ABP54633.1, ABP54634.1, ABP54635.1, ABP56206.1, ABP56207.1, nfi, ABP56508.1, ABP56616.1, ABP56617.1, ABP56618.1, ABP56619.1, ABP56620.1, ABP56785.1, ABP56786.1, ABP56787.1
Mixed, incl. Glyoxalase-like domain, group 6, and Antioxidant activity: ABP52515.1, ABP52516.1, ABP53085.1, ABP53086.1, ABP53087.1, ABP53664.1, ABP53665.1, ABP54633.1, ABP54634.1, ABP54635.1, ABP56206.1, ABP56207.1, nfi, ABP56508.1, ABP56616.1, ABP56617.1, ABP56618.1, ABP56619.1, ABP56620.1, ABP56785.1, ABP56786.1, ABP56787.1
Mixed, incl. Uncharacterised conserved protein UCP012666, and DoxX-like family: ABP52515.1, ABP52516.1, ABP53664.1, ABP53665.1, ABP54633.1, ABP54634.1, ABP54635.1, ABP56206.1, ABP56207.1, nfi
Mixed, incl. DoxX-like family, and Endodeoxyribonuclease activity, producing 5-phosphomonoesters: ABP53664.1, ABP53665.1, ABP56206.1, ABP56207.1, nfi
Mixed, incl. Nucleoside catabolic process, and Pyrimidine nucleobase metabolic process: ABP52688.1, ABP53284.1, ABP53285.1, ABP53286.1, ABP53287.1, ABP53288.1, ABP53289.1, ABP53290.1, add, ABP53306.1, ABP55737.1
Mixed, incl. Uncharacterised conserved protein UCP012666, and Glutamine amidotransferase class-I: ABP52515.1, ABP52516.1, ABP54633.1, ABP54634.1, ABP54635.1
Nucleoside catabolic process, and Pyrimidine nucleobase metabolic process: ABP52688.1, ABP53288.1, ABP53289.1, add, ABP53306.1, ABP55737.1
Glyoxalase-like domain, group 6, and Helix-turn-helix domain: ABP53085.1, ABP53086.1, ABP53087.1, ABP56508.1, ABP56620.1
Mixed, incl. Uncharacterised conserved protein UCP012666, and Protein kinase-like domain superfamily: ABP54186.1, ABP54187.1, ABP54589.1, ABP54590.1, ABP54592.1
Mixed, incl. DNA primase activity, and Ribonuclease H superfamily: ABP52998.1, ABP52999.1, ABP53000.1, ABP53001.1, ABP53002.1, ABP53003.1
Mostly uncharacterized, incl. YwqJ-like deaminase, and SUKH-3 immunity protein: ABP52762.1, ABP52764.1, ABP52953.1, ABP52954.1, ABP52955.1, ABP53600.1, ABP54161.1, ABP54162.1, ABP54163.1, ABP54164.1, ABP55888.1, ABP56475.1, ABP56477.1
Mixed, incl. YwqJ-like deaminase, and SUKH-3 immunity protein: ABP52953.1, ABP52954.1, ABP52955.1, ABP53600.1, ABP55888.1, ABP56475.1, ABP56477.1
Mixed, incl. AI-2E family transporter, and Protein O-linked glycosylation: ABP52762.1, ABP52764.1, ABP54161.1, ABP54162.1, ABP54163.1, ABP54164.1
Mixed, incl. Phenazine biosynthesis PhzF protein, and Glyoxalase/Bleomycin resistance protein/Dioxygenase superfamily: ABP52496.1, ABP52497.1, ABP52498.1, ABP52499.1, ABP53195.1, ABP53316.1, ABP54477.1, ABP54478.1, ABP54479.1, ABP54480.1, ABP54576.1, ABP54577.1, ABP54578.1, ABP54981.1, ABP54982.1, ABP55360.1, ABP55569.1, ABP55570.1, ABP56771.1, ABP56773.1, ABP56776.1, ABP56777.1, ABP56778.1
Mostly uncharacterized, incl. Heme catabolic process, and Protein of unknown function DUF2267: ABP54576.1, ABP54577.1, ABP54578.1, ABP54981.1, ABP54982.1, ABP55569.1, ABP55570.1, ABP56771.1, ABP56773.1, ABP56776.1, ABP56777.1, ABP56778.1
Mixed, incl. RutC-like superfamily, and Phosphoglycolate phosphatase-like, domain 2: ABP56771.1, ABP56773.1, ABP56776.1, ABP56777.1, ABP56778.1
Mixed, incl. Phenazine biosynthesis PhzF protein, and HTH domain: ABP52496.1, ABP52497.1, ABP52498.1, ABP52499.1, ABP53195.1, ABP53316.1, ABP54477.1, ABP54478.1, ABP54479.1, ABP54480.1, ABP55360.1
Phenazine biosynthesis PhzF protein, and Glyoxalase/Bleomycin resistance protein/Dioxygenase superfamily: ABP52496.1, ABP52497.1, ABP52498.1, ABP52499.1, ABP53195.1, ABP55360.1
ABC transporter, permease, and Lipoprotein: ABP53284.1, ABP53285.1, ABP53286.1, ABP53287.1, ABP53290.1
Mixed, incl. HTH domain, and Acetyltransferase (GNAT) domain: ABP53316.1, ABP54477.1, ABP54478.1, ABP54479.1, ABP54480.1
Mixed, incl. DoxX-like family, and Integrase, catalytic core: ABP54756.1, ABP54770.1, ABP54771.1, ABP54772.1, ABP54773.1, ABP54774.1, ABP55314.1, ABP55337.1, ABP55338.1, ABP55340.1
Mixed, incl. DoxX-like family, and Aminoglycoside phosphotransferase: ABP54770.1, ABP54771.1, ABP54772.1, ABP54773.1, ABP54774.1
Mixed, incl. Integrase, catalytic core, and Prevention of phagosomal-lysosomal fusion: ABP54756.1, ABP55314.1, ABP55337.1, ABP55338.1, ABP55340.1
Mixed, incl. Sporulation, and MDMPI C-terminal domain: ABP52812.1, ABP53342.1, ABP53343.1, ABP53344.1, ABP53345.1, ABP53528.1, ABP53529.1, ABP53530.1, ABP53531.1, ABP54068.1, ABP54071.1, ABP54072.1, ABP54073.1, ABP54074.1, ABP54079.1, ABP54759.1, ABP55107.1, ABP55108.1, ABP55109.1, ABP55361.1, ABP55362.1, ABP56551.1
Mixed, incl. Sporulation, and MDMPI C-terminal domain: ABP52812.1, ABP53342.1, ABP53343.1, ABP53344.1, ABP53345.1, ABP53528.1, ABP53529.1, ABP53530.1, ABP53531.1, ABP54068.1, ABP54071.1, ABP54079.1, ABP54759.1, ABP55361.1, ABP55362.1, ABP56551.1
Sporulation, and MDMPI C-terminal domain: ABP52812.1, ABP53342.1, ABP53343.1, ABP53344.1, ABP53345.1, ABP54068.1, ABP54071.1, ABP54079.1, ABP54759.1, ABP56551.1
Mixed, incl. MDMPI C-terminal domain, and Helix-turn-helix XRE-family like proteins: ABP52812.1, ABP53342.1, ABP53343.1, ABP53344.1, ABP53345.1
